# RNA degradation - Oleidesulfovibrio alaskensis
KEGG pathway dde03018
Organism: Oleidesulfovibrio alaskensis (Prokaryotes > Bacteria > Thermodesulfobacteriota > Oleidesulfovibrio)
Genes are placed on KEGG's reference pathway by orthology. The organism may not use every step.
Class: Genetic Information Processing > Folding, sorting and degradation

The correct processing, quality control and turnover of cellular RNA molecules are critical to many aspects in the expression of genetic information. In eukaryotes, two major pathways of mRNA decay exist and both pathways are initiated by poly(A) shortening of the mRNA. In the 5' to 3' pathway, this is followed by decapping which then permits the 5' to 3' exonucleolytic degradation of transcripts. In the 3' to 5' pathway, the exosome, a large multisubunit complex, plays a key role. The exosome exists in archaeal cells, too. In bacteria, endoribonuclease E, a key enzyme involved in RNA decay and processing, organizes a protein complex called degradosome. RNase E or R interacts with the phosphate-dependent exoribonuclease polynucleotide phosphorylase, DEAD-box helicases, and additional factors in the RNA-degrading complex.

[Genes]
- Dde_0537: ribonuclease, Rne/Rng family [K08300; EC 3.1.26.12]
- Dde_0295: enolase [K01689; EC 4.2.1.11]
- Dde_3167: polyribonucleotide nucleotidyltransferase [K00962; EC 2.7.7.8]
- Dde_2480: DEAD/DEAH box helicase domain protein [K11927; EC 5.6.2.7]
- Dde_2598: ribonuclease R [K12573; EC 3.1.13.1]
- Dde_0341: DEAD/DEAH box helicase domain protein [K05592; EC 5.6.2.7]
- Dde_0152: DEAD/DEAH box helicase domain protein [K05592; EC 5.6.2.7]
- Dde_2446: ATP-dependent DNA helicase RecQ [K03654; EC 5.6.2.4]
- Dde_2130: transcription termination factor Rho [K03628]
- Dde_0978: 2,3 cyclic-nucleotide 2-phosphodiesterase [K18682; EC 3.1.-.-]
- Dde_1137: RNA-metabolising metallo-beta-lactamase [K12574; EC 3.1.-.-]
- Dde_1589: 6-phosphofructokinase [K00850; EC 2.7.1.11]
- Dde_1023: chaperone protein DnaK [K04043]
- Dde_2473: chaperonin GroEL [K04077; EC 5.6.1.7]
- Dde_2966: metal dependent phosphohydrolase [K00970; EC 2.7.7.19]
